Gut microbiome atlas model msp_0505: Phenylalanine metabolism
Organism: unclassified Oscillibacter (metagenomic species pangenome msp_0505)
5 reactions.
The model file names no subsystems; reactions are grouped by the subsystem or pathway that their identifiers have in BiGG, VMH, KEGG or MetaCyc, so a group may be only a fragment of its pathway.

- 2-Oxoglutarate + L-Phenylalanine ⇌ L-Glutamate + Phenylpyruvate in the cytosol. L-Phenylalanine:2-oxoglutarate aminotransferase (EC 2.6.1.1, 2.6.1.1, 2.6.1.9, 2.6.1.5, 2.6.1.57, 2.6.1.58, 2.6.1.9), no gene assigned.
- H2O + Hippurate ⇌ Glycine + Benzoate in the cytosol. N-Benzoylglycine amidohydrolase (EC 3.5.1.32), no gene assigned.
- NADH + H+ + (E)-Cinnamate → NAD + Phenylpropanoate in the cytosol. Phenylpropanoate:NAD+ delta2-oxidoreductase (EC 1.3.1.31), no gene assigned.
- H2O + H+ + 2-Phenylacetamide ⇌ NH3 + PACT in the cytosol. 2-phenylacetamide amidohydrolase (EC 3.5.1.4), no gene assigned.
- NADH + H+ + 3-Oxoadipyl-CoA → NAD + (3S)-3-Hydroxyadipyl-CoA in the cytosol. (S)-3-hydroxyacyl-CoA:NAD+ oxidoreductase (EC 1.1.1.35), no gene assigned.